Organism: Pacificibacter maritimus. Proteins placed by automatic annotation (unreviewed entries).

Sub-pathway: (R)-lactate from methylglyoxal
Step 2 of 2: hydroxyacylglutathione hydrolase (EC 3.1.2.6). Genes: gloB (EDD53_1550, A0A3N4U8S5)
  an S-(2-hydroxyacyl)glutathione + H2O = a 2-hydroxy carboxylate + glutathione + H(+) [RHEA:21864]

Pathway: methylglyoxal degradation (secondary metabolite metabolism) in Pacificibacter maritimus.
